Oxalate degradation in Streptomyces roseochromogenus subsp. oscitans DS 12.976

Class: Metabolic intermediate degradation. Proteins placed by automatic annotation (unreviewed entries).

Sub-pathway: CO(2) and formate from oxalate
Step 1 of 2: formyl-CoA transferase (EC 2.8.3.16). Genes: frc (M878_07670, V6L1J7)
  formyl-CoA + oxalate = oxalyl-CoA + formate [RHEA:16545]
